Organism: Olea europaea
Source: MapMan bin assignment (PLAZA 5.0)

Genes assigned to this bin (2):
- Oeu000434.1
- Oeu043040.1

MapMan bin: Protein biosynthesis > organelle machinery > peptide deformylation > formylmethionine deformylase (PDF)
Identifier: 17.7.6.1
Parent bin: Protein biosynthesis > organelle machinery > peptide deformylation
